Nucleotide excision repair - Rousettus aegyptiacus (Egyptian rousette)
KEGG pathway ray03420
Organism: Rousettus aegyptiacus (Egyptian rousette) (Eukaryotes > Animals > Mammals > Chiroptera)
The steps and any description are KEGG's general ones. This genome's genes are matched to them by orthology.
Class: Genetic Information Processing > Replication and repair

[Genes]
* CDK7 (107498728): cyclin-dependent kinase 7 [K02202; EC 2.7.11.22, 2.7.11.23]
* POLE (107511551): DNA polymerase epsilon catalytic subunit A [K02324; EC 2.7.7.7]
* POLE2 (107518860): DNA polymerase epsilon subunit 2 [K02325; EC 2.7.7.7]
* POLE3 (107500761): DNA polymerase epsilon subunit 3 [K02326; EC 2.7.7.7]
* POLD1 (107500389): DNA polymerase delta catalytic subunit [K02327; EC 2.7.7.7]
* POLD2 (107512381): DNA polymerase delta subunit 2 isoform X1 [K02328]
* POLR2A (107506406): LOW QUALITY PROTEIN: DNA-directed RNA polymerase II subunit RPB1 [K03006; EC 2.7.7.6]
* POLR2L (107507363): DNA-directed RNA polymerases I, II, and III subunit RPABC5 [K03007]
* POLR2J (107511792): DNA-directed RNA polymerase II subunit RPB11-a [K03008]
* POLR2K (107502500): DNA-directed RNA polymerases I, II, and III subunit RPABC4 [K03009]
* 107517862: DNA-directed RNA polymerases I, II, and III subunit RPABC4 [K03009]
* POLR2B (107517715): DNA-directed RNA polymerase II subunit RPB2 [K03010; EC 2.7.7.6]
* POLR2C (107514134): DNA-directed RNA polymerase II subunit RPB3 [K03011]
* POLR2D (107516873): DNA-directed RNA polymerase II subunit RPB4 [K03012]
* POLR2E (107500947): DNA-directed RNA polymerases I, II, and III subunit RPABC1 [K03013]
* POLR2F (107519278): DNA-directed RNA polymerases I, II, and III subunit RPABC2 [K03014]
* POLR2G (107501562): DNA-directed RNA polymerase II subunit RPB7 [K03015]
* POLR2H (107504910): DNA-directed RNA polymerases I, II, and III subunit RPABC3 isoform X1 [K03016]
* POLR2I (107497654): DNA-directed RNA polymerase II subunit RPB9 [K03017]
* GTF2H1 (107504809): general transcription factor IIH subunit 1 isoform X1 [K03141]
* 107498713: general transcription factor IIH subunit 2 isoform X1 [K03142]
* GTF2H3 (107515200): general transcription factor IIH subunit 3 isoform X1 [K03143]
* GTF2H4 (107498089): general transcription factor IIH subunit 4 isoform X1 [K03144]
* POLD3 (107519189): DNA polymerase delta subunit 3 isoform X1 [K03504]
* POLD4 (107503743): DNA polymerase delta subunit 4 isoform X1 [K03505]
* POLE4 (107502943): DNA polymerase epsilon subunit 4 [K03506; EC 2.7.7.7]
* RBX1 (107519712): E3 ubiquitin-protein ligase RBX1 [K03868; EC 2.3.2.32]
* PCNA (107502228): proliferating cell nuclear antigen [K04802]
* CCNH (107499532): cyclin-H isoform X1 [K06634]
* RPA1 (107507714): replication protein A 70 kDa DNA-binding subunit [K07466]
* DDB2 (107511851): DNA damage-binding protein 2 [K10140]
* ERCC8 (107506373): DNA excision repair protein ERCC-8 isoform X1 [K10570]
* CUL4B (107498678): cullin-4B isoform X1 [K10609]
* CUL4A (107514336): cullin-4A isoform X1 [K10609]
* DDB1 (107504749): DNA damage-binding protein 1 [K10610]
* RPA2 (107503565): replication protein A 32 kDa subunit [K10739]
* RPA3 (107504465): replication protein A 14 kDa subunit [K10740]
* RPA4 (107520505): LOW QUALITY PROTEIN: replication protein A 30 kDa subunit [K10741]
* LIG1 (107516030): LOW QUALITY PROTEIN: DNA ligase 1 [K10747; EC 6.5.1.1, 6.5.1.6, 6.5.1.7]
* RFC1 (107499786): replication factor C subunit 1 isoform X1 [K10754]
* RFC2 (107502830): replication factor C subunit 2 isoform X1 [K10755]
* RFC4 (107505889): replication factor C subunit 4 isoform X1 [K10755]
* RFC3 (107497275): replication factor C subunit 3 [K10756]
* RFC5 (107513166): replication factor C subunit 5 isoform X1 [K10756]
* XPC (107509403): DNA repair protein complementing XP-C cells [K10838]
* RAD23B (107502624): UV excision repair protein RAD23 homolog B [K10839]
* RAD23A (107519441): UV excision repair protein RAD23 homolog A [K10839]
* CETN2 (107520597): centrin-2 [K10840]
* ERCC6 (107508921): DNA excision repair protein ERCC-6 isoform X1 [K10841]
* MNAT1 (107519566): CDK-activating kinase assembly factor MAT1 isoform X1 [K10842]
* ERCC3 (107516889): TFIIH basal transcription factor complex helicase XPB subunit [K10843; EC 5.6.2.4]
* ERCC2 (107513597): TFIIH basal transcription factor complex helicase XPD subunit isoform X1 [K10844; EC 5.6.2.3]
* GTF2H5 (107519833): general transcription factor IIH subunit 5 [K10845]
* 107499213: DNA repair protein complementing XP-G cells isoform X1 [K10846]
* XPA (107511683): DNA repair protein complementing XP-A cells isoform X1 [K10847]
* ERCC4 (107502511): DNA repair endonuclease XPF [K10848; EC 3.1.-.-]
* ERCC1 (107513635): DNA excision repair protein ERCC-1 isoform X1 [K10849]
* POLR2M (107518611): protein GRINL1A isoform X1 [K21987]
* UVSSA (107518017): UV-stimulated scaffold protein A isoform X1 [K23720]
